Methane metabolism - Microbacterium phoenicis
KEGG pathway mphb00680
Organism: Microbacterium phoenicis (Prokaryotes > Bacteria > Actinomycetota > Microbacterium)
Projected from a reference pathway through KEGG orthologs, so not all of it need apply to this organism.
Only part of this genome's gene assignments is listed here.
Class: Metabolism > Energy metabolism

Reactions:
Acetate <=> Acetyl-CoA. ATP + Acetate + CoA <=> AMP + Diphosphate + Acetyl-CoA (R00235, EC 6.2.1.1). Catalysed by acetyl-CoA synthetase: acs (ABCU91_06470), acs (ABCU91_09395).
